Organism: Spirodela polyrhiza
Source: MapMan bin assignment (MapMan store resource 545)

Ceramide biosynthesis (30):
spipo12g0013700, spipo4g0023300, spipo14g0059500, spipo0g0140900, spipo11g0026800, spipo8g0071100, spipo2g0040900, spipo25g0017000, spipo15g0000700, spipo17g0016100, spipo15g0019900, spipo0g0154100, spipo11g0002000, spipo0g0054300, spipo30g0013800, spipo0g0074000, spipo21g0028100, spipo15g0000600, spipo0g0021900, spipo0g0061400, spipo4g0009000, spipo15g0000100, spipo10g0040500, spipo15g0000200, spipo1g0037700,
spipo24g0015300, spipo30g0013900, spipo15g0000500, spipo17g0023700, spipo0g0087700

Desaturation (1):
spipo26g0009900

Complex biosynthesis (14):
spipo0g0016000, spipo0g0043200, spipo0g0043300, spipo0g0178000, spipo13g0049800, spipo13g0049900, spipo13g0050100, spipo13g0050300, spipo16g0053300, spipo23g0004100, spipo2g0097800, spipo30g0013000, spipo5g0072600, spipo7g0008900

Transport (2):
spipo16g0050800, spipo8g0026500

Phosphorylation (5):
spipo16g0001300, spipo2g0062800, spipo4g0054300, spipo5g0048700, spipo8g0015200

Homeostasis (5):
spipo23g0007300, spipo1g0007300, spipo14g0000400, spipo18g0032900, spipo4g0077300

MapMan bin: Lipid metabolism > sphingolipid metabolism
Identifier: 5.4
Parent bin: Lipid metabolism
Child terms with annotated genes: Lipid metabolism > sphingolipid metabolism > ceramide biosynthesis (30); Lipid metabolism > sphingolipid metabolism > sphingolipid desaturation (1); Lipid metabolism > sphingolipid metabolism > complex sphingolipid biosynthesis (14); Lipid metabolism > sphingolipid metabolism > sphingolipid transport (2); Lipid metabolism > sphingolipid metabolism > sphingolipid phosphorylation (5); Lipid metabolism > sphingolipid metabolism > sphingolipid homeostasis (5)
